Vitamin B2 metabolism in Desulfovibrio legallii KHC7
Subsystem of AGORA2 Desulfovibrio legallii KHC7, a genome-scale metabolic model of Desulfovibrio legallii KHC7, version 2.01. It holds 10 reactions and 8 genes.

1. 3,4-Dihydroxy-2-butanone-4-phosphate synthase (DB4PS), EC 4.1.99.12
   D-ribulose 5-phosphate(2-) -> 3,4-dihydroxy-2-butanone 4-phosphate + Formate + proton  (cytosol)
   Genes: BLS55_RS00170 and (BLS55_RS00960 or BLS55_RS00170)

2. riboflavin synthase (RBFSa), EC 2.5.1.9
   4-(1-D-Ribitylamino)-5-aminouracil + 3,4-dihydroxy-2-butanone 4-phosphate -> 6,7-Dimethyl-8-(1-D-ribityl)lumazine + 2 Water + hydrogenphosphate  (cytosol)
   Genes: BLS55_RS07705

3. riboflavin synthase (RBFSb), EC 2.5.1.9
   2 6,7-Dimethyl-8-(1-D-ribityl)lumazine -> 4-(1-D-Ribitylamino)-5-aminouracil + Riboflavin  (cytosol)
   Genes: BLS55_RS07700

4. Riboflavin Kinase (RBFK), EC 2.7.1.26
   ATP + Riboflavin -> ADP + FMN + proton  (cytosol)
   Genes: BLS55_RS06420 and BLS55_RS06420

5. FMN Adenylyltransferase (FMNAT), EC 2.7.7.2
   ATP + FMN + proton -> Flavin adenine dinucleotide oxidized + Diphosphate  (cytosol)
   Genes: BLS55_RS06420 and BLS55_RS06420

6. GTP cyclohydrolase II (GTPCII), EC 3.5.4.25
   GTP + 3 Water -> 2,5-Diamino-6-hydroxy-4-(5-phosphoribosylamino)-pyrimidine + Formate + 2 proton + Diphosphate  (cytosol)
   Genes: BLS55_RS00170

7. diaminohydroxyphosphoribosylaminopyrimidine deaminase (DHPPDA), EC 3.5.4.26
   2,5-Diamino-6-hydroxy-4-(5-phosphoribosylamino)-pyrimidine + Water + proton -> 5-Amino-6-(5-phosphoribosylamino)uracil + Ammonium  (cytosol)
   Genes: BLS55_RS07695 and BLS55_RS07695

8. 5-amino-6-(5-phosphoribosylamino)uracil reductase (APRAUR), EC 1.1.1.193
   5-Amino-6-(5-phosphoribosylamino)uracil + proton + Nicotinamide adenine dinucleotide phosphate - reduced -> 5-Amino-6-(5-phosphoribitylamino)uracil + Nicotinamide adenine dinucleotide phosphate  (cytosol)
   Genes: BLS55_RS07695

9. GTP diphosphokinase (GTPDPK), EC 2.7.6.5
   ATP + GTP -> AMP + Guanosine 3-diphosphate 5-triphosphate + proton  (cytosol)
   Genes: BLS55_RS10890

10. 5-Nucleotidase (dTMP) (NTD5_a), EC 3.1.3.35, 3.1.3.5, 3.1.3.89
   Water + NMN -> hydrogenphosphate + N-Ribosylnicotinamide  (cytosol)
   Genes: BLS55_RS09505

Genes: BLS55_RS07695, BLS55_RS00170, BLS55_RS00960, BLS55_RS06420, BLS55_RS10890, BLS55_RS09505, BLS55_RS07705, BLS55_RS07700